Organism: Amycolatopsis thermoflava. Proteins placed by automatic annotation (unreviewed entries).

Sub-pathway: FAD from FMN
Step 1 of 1: FAD synthase (EC 2.7.7.2). Genes: EDD35_5154 (A0A3N2H3V2), EDD35_6747 (A0A3N2H5W4)
  FMN + ATP + H(+) = FAD + diphosphate [RHEA:17237]
Step 1 of 1: FAD synthase (EC 2.7.7.2); riboflavin kinase (EC 2.7.1.26). Genes: EDD35_0639 (A0A3N2GP02)
  FMN + ATP + H(+) = FAD + diphosphate [RHEA:17237]
  riboflavin + ATP = FMN + ADP + H(+) [RHEA:14357]

Pathway: FAD biosynthesis (cofactor biosynthesis) in Amycolatopsis thermoflava.
